Organism: Solanum lycopersicum

Ligands in cell-cell communication lists:
- GP1 (Polygalacturonase-1 non-catalytic subunit beta): listed by PlantPhoneDB; from orthologs
- GP2 (Polygalacturonase non-catalytic subunit AroGP2): listed by PlantPhoneDB; from orthologs
- GP3 (Polygalacturonase non-catalytic subunit AroGP3): listed by PlantPhoneDB; from orthologs

Receptor: K4CH54